L-histidine biosynthesis in Corynebacterium liangguodongii

Class: Amino-acid biosynthesis. Proteins placed by automatic annotation (unreviewed entries).

Sub-pathway: L-histidine from 5-phospho-alpha-D-ribose 1-diphosphate
Step 1 of 9: ATP phosphoribosyltransferase (EC 2.4.2.17). Genes: hisG (C3E79_05595, A0A2S0WH16)
  1-(5-phospho-beta-D-ribosyl)-ATP + diphosphate = 5-phospho-alpha-D-ribose 1-diphosphate + ATP [RHEA:18473]
Step 2 of 9: phosphoribosyl-ATP diphosphatase (EC 3.6.1.31). Genes: hisE (C3E79_05600, A0A2S0WE12)
  1-(5-phospho-beta-D-ribosyl)-ATP + H2O = 1-(5-phospho-beta-D-ribosyl)-5'-AMP + diphosphate + H(+) [RHEA:22828]
Step 3 of 9: phosphoribosyl-AMP cyclohydrolase (EC 3.5.4.19); phosphoribosyl-ATP diphosphatase (EC 3.6.1.31). Genes: hisI (C3E79_07305, A0A2S0WEW9)
  1-(5-phospho-beta-D-ribosyl)-5'-AMP + H2O = 1-(5-phospho-beta-D-ribosyl)-5-[(5-phospho-beta-D-ribosylamino)methylideneamino]imidazole-4-carboxamide [RHEA:20049]
  1-(5-phospho-beta-D-ribosyl)-ATP + H2O = 1-(5-phospho-beta-D-ribosyl)-5'-AMP + diphosphate + H(+) [RHEA:22828]
Step 4 of 9: 1-(5-phosphoribosyl)-5-[(5-phosphoribosylamino)methylideneamino]imidazole-4-carboxamide isomerase (EC 5.3.1.16). Genes: hisA (C3E79_07320, A0A2S0WF70)
  1-(5-phospho-beta-D-ribosyl)-5-[(5-phospho-beta-D-ribosylamino)methylideneamino]imidazole-4-carboxamide = 5-[(5-phospho-1-deoxy-D-ribulos-1-ylimino)methylamino]-1-(5-phospho-beta-D-ribosyl)imidazole-4-carboxamide [RHEA:15469]
Step 5 of 9: imidazole glycerol-phosphate synthase (EC 4.3.2.10). Genes: hisF (C3E79_07310, A0A2S0WEY3)
  5-[(5-phospho-1-deoxy-D-ribulos-1-ylimino)methylamino]-1-(5-phospho-beta-D-ribosyl)imidazole-4-carboxamide + L-glutamine = D-erythro-1-(imidazol-4-yl)glycerol 3-phosphate + 5-amino-1-(5-phospho-beta-D-ribosyl)imidazole-4-carboxamide + L-glutamate + H(+) [RHEA:24793]
Step 5 of 9: imidazole glycerol-phosphate synthase (EC 4.3.2.10); glutaminase (EC 3.5.1.2). Genes: hisH (C3E79_07330, A0A2S0WF13)
  5-[(5-phospho-1-deoxy-D-ribulos-1-ylimino)methylamino]-1-(5-phospho-beta-D-ribosyl)imidazole-4-carboxamide + L-glutamine = D-erythro-1-(imidazol-4-yl)glycerol 3-phosphate + 5-amino-1-(5-phospho-beta-D-ribosyl)imidazole-4-carboxamide + L-glutamate + H(+) [RHEA:24793]
  L-glutamine + H2O = L-glutamate + NH4(+) [RHEA:15889]
Step 6 of 9: imidazoleglycerol-phosphate dehydratase (EC 4.2.1.19). Genes: hisB (C3E79_07340, A0A2S0WEX5)
  D-erythro-1-(imidazol-4-yl)glycerol 3-phosphate = 3-(imidazol-4-yl)-2-oxopropyl phosphate + H2O [RHEA:11040]
Step 7 of 9: histidinol-phosphate transaminase (EC 2.6.1.9). Genes: hisC (C3E79_00590, A0A2S0WGS5), hisC (C3E79_07345, A0A2S0WH49)
  L-histidinol phosphate + 2-oxoglutarate = 3-(imidazol-4-yl)-2-oxopropyl phosphate + L-glutamate [RHEA:23744]
Step 8 of 9: histidinol-phosphatase (EC 3.1.3.15). Genes: hisN (C3E79_03045, A0A2S0WD40)
  L-histidinol phosphate + H2O = L-histidinol + phosphate [RHEA:14465]
Step 9 of 9: histidinol dehydrogenase (EC 1.1.1.23). Genes: hisD (C3E79_07350, A0A2S0WEV4)
  L-histidinol + 2 NAD(+) + H2O = L-histidine + 2 NADH + 3 H(+) [RHEA:20641]
